# Amino acid metabolism > biosynthesis > serine family > non-photorespiratory serine > phosphoglycerate dehydrogenase

Organism: Elaeis guineensis
Source: MapMan bin assignment (PLAZA 5.0)

Genes assigned to this bin (4):
- p5.00_sc00004_p0118
- p5.00_sc00020_p0058
- p5.00_sc00109_p0009
- p5.00_sc00130_p0031

Identifier: 4.1.4.1.1
Parent bin: Amino acid metabolism > biosynthesis > serine family > non-photorespiratory serine
